Thiamine diphosphate biosynthesis in Spheniscus mendiculus

Class: Cofactor biosynthesis. Proteins placed by automatic annotation (unreviewed entries).

Other members. Genes: TPK1 (FQV24_0012313, A0A8J4MUF7)
